One subsystem of EMBL GEMs Elizabethkingia anophelis NUHP1, a genome-scale metabolic model of Elizabethkingia anophelis NUHP1: 4 reactions and 2 genes.
The model file names no subsystems; reactions are grouped by the subsystem or pathway that their identifiers have in BiGG, VMH, KEGG or MetaCyc, so a group may be only a fragment of its pathway.

reaction | equation | compartment | EC | gene rule | PMID
Galactose 1 phosphate uridylyltransferase | Alpha-D-Galactose 1-phosphate + H+ + UTP <-> Diphosphate + UDPgalactose | cytosol | 2.7.7.64 | WP_072052533.1 | -
Raffinose galactohydrolase | H2O + Raffinose -> D-Galactose + Sucrose | cytosol | 3.2.1.22 | WP_024565022.1 | -
Beta-glucuronidase (tryptophanyl) | H2O + Tryptophanyl-beta-D-glucuronide -> D-Glucuronate + H+ + L-Tryptophan | cytosol | - | - | -
Glucuronosyltransferase (tryptophanyl) | L-Tryptophan + UDP-D-glucuronate <-> UDP + Tryptophanyl-beta-D-glucuronide | cytosol | - | - | -

Subsystem: Galactose metabolism